Pyrimidine metabolism in Actinoplanes rectilineatus NRRL B 16090
Subsystem of EMBL GEMs Actinoplanes rectilineatus NRRL B 16090, a genome-scale metabolic model of Actinoplanes rectilineatus NRRL B 16090. It holds 4 reactions and 3 genes.
The model file names no subsystems; reactions are grouped by the subsystem or pathway that their identifiers have in BiGG, VMH, KEGG or MetaCyc, so a group may be only a fragment of its pathway.

- DCMP + H+ + H2O <-> DUMP + Ammonium in the cytosol. DCMP deaminase (EC 3.5.4.12), encoded by WP_045741178.1.
- CTP + H+ + H2O -> Ammonium + UTP in the cytosol. DCTP deaminase (EC 3.5.4.13), encoded by WP_045742554.1.
- Cytidine + ITP -> CMP + H+ + IDP in the cytosol. ITP:cytidine 5'-phosphotransferase (EC 2.7.1.48), encoded by WP_045741581.1.
- ITP + Uridine -> H+ + IDP + UMP in the cytosol. Uridine kinase (ITP:Uridine) (EC 2.7.1.48), encoded by WP_045741581.1.

Genes: WP_045741178.1, WP_045742554.1, WP_045741581.1